pyridoxal 5'-phosphate salvage I

Organism: Oryza rufipogon
Source: OrufipogonCyc enzyme list, placed on PMN pathways by enzyme name (computationally predicted pathway/genome database)

Reactions in order:
1. H+ + NADPH + pyridoxal <=> NADP+ + pyridoxine (EC 1.1.1.65; PYRIDOXINE-4-DEHYDROGENASE-RXN)
   enzyme: pyridoxine 4-dehydrogenase, encoded by ORUFI10G16860, ORUFI07G02510, ORUFI07G02520
2. ATP + pyridoxine => H+ + ADP + pyridoxine 5'-phosphate (EC 2.7.1.35; PNKIN-RXN)
   no enzyme is linked to this step in the database
3. dioxygen + pyridoxine 5'-phosphate => hydrogen peroxide + pyridoxal 5'-phosphate (EC 1.4.3.5; PNPOXI-RXN)
   enzyme: pyridoxine 5'-phosphate oxidase, encoded by ORUFI10G08620, ORUFI03G01000
4. ATP + pyridoxamine => H+ + ADP + pyridoxamine 5'-phosphate (EC 2.7.1.35; PYRAMKIN-RXN)
   no enzyme is linked to this step in the database
5. dioxygen + H2O + pyridoxamine 5'-phosphate => ammonium + hydrogen peroxide + pyridoxal 5'-phosphate (EC 1.4.3.5; PMPOXI-RXN)
   enzyme: pyridoxamine 5'-phosphate oxidase, encoded by ORUFI10G08620, ORUFI03G01000
6. pyridoxal + ATP => pyridoxal 5'-phosphate + H+ + ADP (EC 2.7.1.35; PYRIDOXKIN-RXN)
   enzyme: pyridoxal kinase, encoded by ORUFI12G19980

Genes (6): ORUFI10G16860, ORUFI07G02510, ORUFI07G02520, ORUFI10G08620, ORUFI03G01000, ORUFI12G19980

Identifier: PLPSAL-PWY
Synonyms: vitamin B6 salvage I
Pathway class: Vitamin B6 Biosynthesis
Evidence in the reference record: experimental

Summary (from the reference record of this pathway):
General background: Vitamin B6 (VB6) exists in various forms such as the vitamers pyridoxal, pyridoxine and pyridoxamine from which the corresponding phosphorylated derivatives are formed. The active form of vitamin B6, i.e. pyridoxal 5'-phosphate (PLP) is metabolized via two pathways, the de novo biosynthetic pathway and the salvage pathway (this pathway) [PMID 16157873] [PMID 17512961]. VB6 is of essential importance for the survival of any organism as it acts as coenzyme for many enzymes (e.g. transaminases, decarboxylases, dehydratases, racemases) involved in the metabolism of amino acids [PMID 2192609]. In addition, VB6 has been shown to possess a perceived anti-oxidative property which biological significance however remains to be determined [PMID 10687384]. Animals do not have the metabolic ability to biosynthesize VB6 and have to intake the vitamin in their diet. It has been a subject of research to evaluate the evolution of the biosynthesis of vitamin B6 and derivatives in eubacteria, archaebacteria, and eukaryotes indicating the dynamic nature of this pathway, retention of enzymes/reactions involved in the interconversion of a range of vitamers [PMID 10024608] and the resulting differentiation of heterotrophy among the various species [PMID 15483325]. About the pathway: The pyridoxal 5'-phosphate salvage pathway comprises two main reactions catalyzed by pyridoxal kinase (PK) and pyridoxine 5'-phosphate oxidase (PPOX). The former enzyme catalyzes the transfer of a phosphate group from ATP to the 5-hydroxyl group of the B6 vitamers pyridoxal, pyridoxine and pyridoxamine, hence creating either the final pyridoxal 5'-phosphate (PLP) or the phosphorylated intermediates of pyridoxine and pyridoxamine. The enzyme has been isolated from and partially characterized in Arabidopsis thaliana being shown a close similarity to the structure of the mammalian counterpart enzyme [PMID 12244454]. In addition, pyridoxal kinase from Arabidopsis also was shown to contribute to the regulation of Na(+) and K(+) homeostasis [PMID 11910005] and root hair development in Arabidopsis [PMID 12068103]. The 5'-phosphorylated intermediates of pyridoxine and pyridoxamine are substrates for the bifunctional pyridoxine (pyridoxamine) 5'-phosphate oxidase (PPOX) catalyzing their oxidative conversion to pyridoxal 5'-phosphate (PLP). Two isoforms of this enzyme had been partially purified and characterized from wheat expressing different preferences for either pyridoxine 5'- phosphate alone or for both pyridoxine and pyridoxamine 5'-phosphate [PMID 7138019]. The gene encoding PPOX has also been cloned from Arabidopsis, recombinant expressed and partially characterized. In contrary to pyridoxal kinase (PK) predicted to be a cytosolic protein [PMID 12068103] the gene encoding pyridoxine (pyridoxamine) 5'-phosphate oxidase carries a N-terminal plastidial targeting signal [PMID 17224143].
